# Cytoskeleton organisation > microtubular network > microtubule Tubulin heterodimer formation

Organism: Prasinoderma coloniale
Source: MapMan bin assignment (PLAZA 5.0)

Cytoskeleton organisation > microtubular network > microtubule Tubulin heterodimer formation > gamma-Tubulin Ring Complex (gamma-TuRC) (4):
- PRCOL_00005400
- PRCOL_00004163
- PRCOL_00000976
- PRCOL_00000469

Cytoskeleton organisation > microtubular network > microtubule Tubulin heterodimer formation > Augmin gamma-Tubulin Ring Complex recruiting complex (1):
- PRCOL_00005147

Cytoskeleton organisation > microtubular network > microtubule Tubulin heterodimer formation > CCT-interacting tubulin folding cofactor (PLP3) (1):
PRCOL_00002644

Identifier: 20.1.2
Parent bin: Cytoskeleton organisation > microtubular network
Child terms with annotated genes: Cytoskeleton organisation > microtubular network > microtubule Tubulin heterodimer formation > gamma-Tubulin Ring Complex (gamma-TuRC) (4); Cytoskeleton organisation > microtubular network > microtubule Tubulin heterodimer formation > Augmin gamma-Tubulin Ring Complex recruiting complex (1); Cytoskeleton organisation > microtubular network > microtubule Tubulin heterodimer formation > CCT-interacting tubulin folding cofactor (PLP3) (1)
